KDO(2)-lipid A biosynthesis in Amphritea japonica ATCC BAA-1530

Class: Glycolipid biosynthesis. Proteins placed by automatic annotation (unreviewed entries).

Other members. Genes: acpP (AMJAP_1614, A0A7R6P393)
